# Monobactam biosynthesis - Neoasaia chiangmaiensis
KEGG pathway nch00261
Organism: Neoasaia chiangmaiensis (Prokaryotes > Bacteria > Alphaproteobacteria > Neoasaia)
Derived from the reference map by orthology, which does not show that the pathway is active here.
Class: Metabolism > Biosynthesis of other secondary metabolites

Monobactams are beta-lactam antibiotics containing a monocyclic beta-lactam nucleus, which is structurally different from penicillin and cephalosporin core structures with another fused ring. This diagram shows biosynthesis of nocardicin A, a naturally occurring monobactam, via the pentapeptide formed by condensation of L-4-hydroxyphenylglycine (L-pHPG), L-arginine and L-serine. Other naturally occurring monobactams are also shown but the biosynthetic pathway is not yet fully characterized. Sulfazecin and other 3-aminomonobactamic acid derivatives are derived from serine or threonine, and tabtoxinine-beta-lactam is a phytotoxin. Aztreonam, a synthetic monobactam originally isolated as SQ 26,180 from Chromobacterium violaceum, is the first clinically used monobactam.

## Reactions
L-Aspartate => 4-Phospho-L-aspartate. ATP + L-Aspartate <=> ADP + 4-Phospho-L-aspartate (R00480, EC 2.7.2.4). Catalysed by aspartate kinase: A0U93_02680.
Sulfate => Adenylyl sulfate. ATP + Sulfate <=> Diphosphate + Adenylyl sulfate (R00529, EC 2.7.7.4). Catalysed by bifunctional enzyme CysN/CysC: A0U93_07010; sulfate adenylyltransferase subunit 2: A0U93_07005.
Pyruvate + L-Aspartate 4-semialdehyde => (2S,4S)-4-Hydroxy-2,3,4,5-tetrahydrodipicolinate. L-Aspartate 4-semialdehyde + Pyruvate <=> (2S,4S)-4-Hydroxy-2,3,4,5-tetrahydrodipicolinate + H2O (R10147, EC 4.3.3.7). Catalysed by 4-hydroxy-tetrahydrodipicolinate synthase: A0U93_03120.
(2S,4S)-4-Hydroxy-2,3,4,5-tetrahydrodipicolinate => 2,3,4,5-Tetrahydrodipicolinate. 2,3,4,5-Tetrahydrodipicolinate + NAD+ + H2O <=> (2S,4S)-4-Hydroxy-2,3,4,5-tetrahydrodipicolinate + NADH + H+ (R04198, EC 1.17.1.8). Catalysed by 4-hydroxy-tetrahydrodipicolinate reductase: A0U93_07265.
(2S,4S)-4-Hydroxy-2,3,4,5-tetrahydrodipicolinate => 2,3,4,5-Tetrahydrodipicolinate. 2,3,4,5-Tetrahydrodipicolinate + NADP+ + H2O <=> (2S,4S)-4-Hydroxy-2,3,4,5-tetrahydrodipicolinate + NADPH + H+ (R04199, EC 1.17.1.8). Catalysed by 4-hydroxy-tetrahydrodipicolinate reductase: A0U93_07265.

## Other genes on the map
A0U93_06845: aspartate-semialdehyde dehydrogenase [K00133; EC 1.2.1.11]
